MapMan bin: Photosynthesis > photophosphorylation > photosystem I > PS-I complex > component PsaG
Species: Vanilla planifolia
Database: MapMan bin assignment (PLAZA 5.0)
Identifier: 1.1.4.2.7
Parent bin: Photosynthesis > photophosphorylation > photosystem I > PS-I complex

Genes assigned to this bin (1):
- HPP92_022812
